Tricarboxylic acid cycle in Naumovozyma castellii

Class: Carbohydrate metabolism. Proteins placed by automatic annotation (unreviewed entries).

Sub-pathway: succinate from succinyl-CoA (ligase route)
Step 1 of 1: succinate--CoA ligase (ADP-forming) (EC 6.2.1.5). Genes: NCAS0E03800 (NCAS_0E03800, G0VG31), NCAS0H02300 (NCAS_0H02300, G0VJ61)
  succinate + ATP + CoA = succinyl-CoA + ADP + phosphate [RHEA:17661]

Sub-pathway: fumarate from succinate (eukaryal route)
Step 1 of 1: succinate dehydrogenase (EC 1.3.5.1). Genes: NCAS0A02980 (NCAS_0A02980, G0V5W8), NCAS0C05870 (NCAS_0C05870, G0VDL5), NCAS0F02320 (NCAS_0F02320, G0VGU5)
  a quinone + succinate = fumarate + a quinol [RHEA:40523]
